Glycerolipid metabolism - Pannonibacter phragmitetus
KEGG pathway pphr00561
Organism: Pannonibacter phragmitetus (Prokaryotes > Bacteria > Alphaproteobacteria > Pannonibacter)
Projected from a reference pathway through KEGG orthologs, so not all of it need apply to this organism.
Class: Metabolism > Lipid metabolism

Reactions:
1-Acyl-sn-glycerol 3-phosphate => Phosphatidate. Phosphatidate + CoA <=> 1-Acyl-sn-glycerol 3-phosphate + Acyl-CoA (R02241, EC 2.3.1.51). Catalysed by 1-acyl-sn-glycerol-3-phosphate acyltransferase: APZ00_06815.
Glycerol => sn-Glycerol 3-phosphate. ATP + Glycerol <=> ADP + sn-Glycerol 3-phosphate (R00847, EC 2.7.1.30). Catalysed by glycerol kinase: APZ00_09885.
Acyl phosphate + sn-Glycerol 3-phosphate => 1-Acyl-sn-glycerol 3-phosphate. Acyl phosphate + sn-Glycerol 3-phosphate <=> 1-Acyl-sn-glycerol 3-phosphate + Orthophosphate (R12241, EC 2.3.1.275). Catalysed by acyl phosphate:glycerol-3-phosphate acyltransferase: APZ00_20050.
1,2-Diacyl-sn-glycerol => Phosphatidate. ATP + 1,2-Diacyl-sn-glycerol <=> ADP + Phosphatidate (R02240, EC 2.7.1.107). Catalysed by diacylglycerol kinase (ATP): APZ00_00955.
Digalactosyl-diacylglycerol => 1,2-Diacyl-3-beta-D-galactosyl-sn-glycerol. Digalactosyl-diacylglycerol + H2O <=> 1,2-Diacyl-3-beta-D-galactosyl-sn-glycerol + D-Galactose (R04470, EC 3.2.1.22). Catalysed by alpha-galactosidase: APZ00_20895.
1,2-Diacyl-sn-glycerol => 1,2-Diacyl-3-alpha-D-glucosyl-sn-glycerol. UDP-glucose + 1,2-Diacyl-sn-glycerol <=> UDP + 1,2-Diacyl-3-alpha-D-glucosyl-sn-glycerol (R10850, EC 2.4.1.337). Catalysed by 1,2-diacylglycerol 3-alpha-glucosyltransferase/glucuronosyltransferase: APZ00_14840.
D-Glyceraldehyde <=> D-Glycerate. D-Glyceraldehyde + NAD+ + H2O <=> D-Glycerate + NADH + H+ (R01752, EC 1.2.1.3). Catalysed by aldehyde dehydrogenase (NAD+): APZ00_02060, APZ00_23545.
D-Glycerate => 2-Phospho-D-glycerate. D-Glycerate + ATP <=> 2-Phospho-D-glycerate + ADP (R08572, EC 2.7.1.165). Catalysed by glycerate 2-kinase: APZ00_09300.
Acyl-[acyl-carrier protein] => Acyl phosphate. Acyl-[acyl-carrier protein] + Orthophosphate <=> Acyl phosphate + Acyl-carrier protein (R12240, EC 2.3.1.274). Catalysed by phosphate acyltransferase: APZ00_21975.

Other genes on the map:
APZ00_24990: hypothetical protein [K29114; EC 2.4.1.-]
